Tryptophan metabolism - Dehalobacter sp. CF
KEGG pathway dec00380
Organism: Dehalobacter sp. CF (Prokaryotes > Bacteria > Clostridia > Dehalobacter)
Projected from a reference pathway through KEGG orthologs, so not all of it need apply to this organism.
Class: Metabolism > Amino acid metabolism

Reactions
  L-Formylkynurenine => L-Kynurenine. L-Formylkynurenine + H2O <=> Formate + L-Kynurenine (R01959, EC 3.5.1.9). Catalysed by arylformamidase: DCF50_p2001.
  Indole-3-acetaldehyde => Indole-3-acetate. Indole-3-acetaldehyde + NAD+ + H2O <=> Indole-3-acetate + NADH + H+ (R02678, EC 1.2.1.3). Catalysed by aldehyde dehydrogenase (NAD+): DCF50_p2406.
  Formylanthranilate => Anthranilate. Formylanthranilate + H2O <=> Formate + Anthranilate (R00988, EC 3.5.1.9). Catalysed by arylformamidase: DCF50_p2001.
  2-Oxoadipate => Glutaryl-CoA. 2-Oxoadipate + CoA + NAD+ <=> Glutaryl-CoA + CO2 + NADH + H+ (R01933, EC 1.2.1.-). Catalysed by dihydrolipoyl dehydrogenase: DCF50_p216.
  5-Hydroxy-N-formylkynurenine => 5-Hydroxykynurenine. 5-Hydroxy-N-formylkynurenine + H2O <=> 5-Hydroxykynurenine + Formate (R04911, EC 3.5.1.9). Catalysed by arylformamidase: DCF50_p2001.
  5-Hydroxyindoleacetaldehyde => 5-Hydroxyindoleacetate. 5-Hydroxyindoleacetaldehyde + NAD+ + H2O <=> 5-Hydroxyindoleacetate + H+ + NADH (R04903, EC 1.2.1.3). Catalysed by aldehyde dehydrogenase (NAD+): DCF50_p2406.
